Organism: Chlamydomonas reinhardtii
Source: MapMan bin assignment (MapMan 3, JGI v5.5)

Brassinosteroid (1):
- CHLRE_16g682550v5 (uncharacterized protein)

MapMan bin: signalling > receptor kinases > leucine rich repeat XII;signalling > receptor kinases > leucine rich repeat XI;signalling > receptor kinases > leucine rich repeat X;hormone metabolism
Parent bin: signalling > receptor kinases > leucine rich repeat XII;signalling > receptor kinases > leucine rich repeat XI;signalling > receptor kinases
Child terms with annotated genes: signalling > receptor kinases > leucine rich repeat XII;signalling > receptor kinases > leucine rich repeat XI;signalling > receptor kinases > leucine rich repeat X;hormone metabolism > brassinosteroid (1)
